Pathway: Phosphonate and phosphinate metabolism - Dickeya zeae
KEGG pathway dzc00440
Organism: Dickeya zeae (Prokaryotes > Bacteria > Enterobacteria > Dickeya)
Derived from the reference map by orthology, which does not show that the pathway is active here.
Only part of this genome's gene assignments is listed here.
Class: Metabolism > Metabolism of other amino acids

Reactions
Methylphosphonate => alpha-D-Ribose 1-methylphosphonate 5-triphosphate. ATP + Methylphosphonate <=> alpha-D-Ribose 1-methylphosphonate 5-triphosphate + Adenine (R10185, EC 2.7.8.37). Catalysed by alpha-D-ribose 1-methylphosphonate 5-triphosphate synthase subunit PhnH: phnH (W909_07330).
alpha-D-Ribose 1,2-cyclic phosphate 5-phosphate => D-Ribose 1,5-bisphosphate. alpha-D-Ribose 1,2-cyclic phosphate 5-phosphate + H2O <=> D-Ribose 1,5-bisphosphate (R10205, EC 3.1.4.55). Catalysed by phosphoribosyl 1,2-cyclic phosphate phosphodiesterase: phnP (W909_07370).
